Organism: Calamus simplicifolius
Source: MapMan bin assignment (PLAZA 5.0)

Genes assigned to this bin (1):
- CALSI_Maker00005530

MapMan bin: Coenzyme metabolism > NAD/NADP biosynthesis > de-novo pathway > quinolinate phosphoribosyl transferase
Identifier: 7.9.1.3
Parent bin: Coenzyme metabolism > NAD/NADP biosynthesis > de-novo pathway
